Organism: Gemmatimonas phototrophica. Proteins placed by automatic annotation (unreviewed entries).

Member: phosphatidylglycerol--prolipoprotein diacylglyceryl transferase (EC 2.5.1.145). Genes: lgt (GEMMAAP_03860, A0A143BGP5)
  L-cysteinyl-[prolipoprotein] + a 1,2-diacyl-sn-glycero-3-phospho-(1'-sn-glycerol) = an S-1,2-diacyl-sn-glyceryl-L-cysteinyl-[prolipoprotein] + sn-glycerol 1-phosphate + H(+) [RHEA:56712]

Pathway: lipoprotein biosynthesis (diacylglyceryl transfer) (protein modification) in Gemmatimonas phototrophica.
